Ubiquinone and other terpenoid-quinone biosynthesis in Weissella paramesenteroides ATCC 33313
Subsystem of AGORA2 Weissella paramesenteroides ATCC 33313, a genome-scale metabolic model of Weissella paramesenteroides ATCC 33313, version 2.01. It holds 8 reactions and 8 genes.

1. isochorismate synthase, EC 5.4.99.6
   chorismate <=> Isochorismate  (cytosol)
   Genes: 585506.3.629.peg

2. 2-succinyl-5-enolpyruvyl-6-hydroxy-3-cyclohexene-1-carboxylic-acid synthase, EC 2.2.1.9
   2-Oxoglutarate + H+ + Isochorismate => 2-Succinyl-5-enolpyruvyl-6-hydroxy-3-cyclohexene-1-carboxylate + CO2  (cytosol)
   Genes: 585506.3.628.peg

3. 2-succinyl-6-hydroxy-2,4-cyclohexadiene-1-carboxylate synthase, EC 4.2.99.20
   2-Succinyl-5-enolpyruvyl-6-hydroxy-3-cyclohexene-1-carboxylate => 2-Succinyl-6-hydroxy-2,4-cyclohexadiene-1-carboxylate + Pyruvate  (cytosol)
   Genes: 585506.3.627.peg

4. O-succinylbenzoate-CoA synthase, EC 4.2.1.-
   2-Succinyl-6-hydroxy-2,4-cyclohexadiene-1-carboxylate => H2O + o-Succinylbenzoate  (cytosol)
   Genes: 585506.3.626.peg

5. o-succinylbenzoate-CoA ligase, EC 6.2.1.26
   ATP + CoA + o-Succinylbenzoate => AMP + Diphosphate + O-Succinylbenzoyl-CoA  (cytosol)
   Genes: 585506.3.934.peg

6. naphthoate synthase, EC 4.1.3.36
   O-Succinylbenzoyl-CoA => CoA + 1,4-Dihydroxy-2-naphthoate  (cytosol)
   Genes: 585506.3.935.peg

7. 1,4-dihydroxy-2-naphthoate octaprenyltransferase
   1,4-Dihydroxy-2-naphthoate + all-trans-Octaprenyl diphosphate => 2-Demethylmenaquinone 8 + CO2 + H+ + Diphosphate  (cytosol)
   Genes: 585506.3.985.peg

8. 1,4-dihydroxy-2-naphthoyl-CoA hydrolase
   1,4-Dihydroxy-2-naphthoyl-CoA + H2O => CoA + 1,4-Dihydroxy-2-naphthoate + H+  (cytosol)
   Genes: 585506.3.936.peg

Genes: 585506.3.985.peg, 585506.3.629.peg, 585506.3.936.peg, 585506.3.935.peg, 585506.3.628.peg, 585506.3.627.peg, 585506.3.934.peg, 585506.3.626.peg